A KEGG organism pathway
Organism: Corynebacterium faecale (Prokaryotes > Bacteria > Actinomycetota > Corynebacterium)
Genes are placed on KEGG's reference pathway by orthology. The organism may not use every step.

Genes:
* wecA (CFAEC_05780): Decaprenyl-phosphate N-acetylglucosaminephosphotransferase [K02851; EC 2.7.8.33, 2.7.8.35]

The pathway described above: O-Antigen repeat unit biosynthesis - Corynebacterium faecale
KEGG pathway cfac00542
Class: Metabolism > Glycan biosynthesis and metabolism
